Protoporphyrin-IX biosynthesis in Salinicola socius

Class: Porphyrin-containing compound metabolism. Proteins placed by automatic annotation (unreviewed entries).

Sub-pathway: 5-aminolevulinate from L-glutamyl-tRNA(Glu)
Step 1 of 2: glutamyl-tRNA reductase (EC 1.2.1.70). Genes: hemA (BTW07_13460, A0A1Q8SQB5)
  (S)-4-amino-5-oxopentanoate + tRNA(Glu) + NADP(+) = L-glutamyl-tRNA(Glu) + NADPH + H(+) [RHEA:12344]
Step 2 of 2: glutamate-1-semialdehyde 2,1-aminomutase (EC 5.4.3.8). Genes: hemL (BTW07_10060, A0A1Q8SS20)
  (S)-4-amino-5-oxopentanoate = 5-aminolevulinate [RHEA:14265]

Sub-pathway: coproporphyrinogen-III from 5-aminolevulinate
Step 1 of 4: porphobilinogen synthase (EC 4.2.1.24). Genes: BTW07_00280 (A0A1Q8SX48)
  2 5-aminolevulinate = porphobilinogen + 2 H2O + H(+) [RHEA:24064]
Step 2 of 4: hydroxymethylbilane synthase (EC 2.5.1.61). Genes: hemC (BTW07_02160, A0A1Q8SWI7)
  4 porphobilinogen + H2O = hydroxymethylbilane + 4 NH4(+) [RHEA:13185]
Step 3 of 4: uroporphyrinogen-III synthase (EC 4.2.1.75). Genes: BTW07_02165 (A0A1Q8SWI9)
  hydroxymethylbilane = uroporphyrinogen III + H2O [RHEA:18965]
Step 4 of 4: uroporphyrinogen decarboxylase (EC 4.1.1.37). Genes: hemE (BTW07_01835, A0A1Q8SWJ4)
  uroporphyrinogen III + 4 H(+) = coproporphyrinogen III + 4 CO2 [RHEA:19865]

Sub-pathway: protoporphyrinogen-IX from coproporphyrinogen-III (O2 route)
Step 1 of 1: coproporphyrinogen oxidase (EC 1.3.3.3). Genes: hemF (BTW07_08370, A0A1Q8STP5)
  coproporphyrinogen III + O2 + 2 H(+) = protoporphyrinogen IX + 2 CO2 + 2 H2O [RHEA:18257]
